# Ether lipid metabolism - Streptomyces pactum
KEGG pathway spac00565
Organism: Streptomyces pactum (Prokaryotes > Bacteria > Actinomycetota > Streptomyces)
Genes are placed on KEGG's reference pathway by orthology. The organism may not use every step.
Class: Metabolism > Lipid metabolism

## Reactions
- O-1-Alk-1-enyl-2-acyl-sn-glycero-3-phosphoethanolamine => 1-Alkenyl-2-acylglycerol. O-1-Alk-1-enyl-2-acyl-sn-glycero-3-phosphoethanolamine + H2O <=> 1-Alkenyl-2-acylglycerol + Ethanolamine phosphate (R07381, EC 3.1.4.3). Catalysed by phospholipase C: B1H29_05795.
- Acylglycerone phosphate => O-Alkylglycerone phosphate. Acylglycerone phosphate + Long-chain alcohol <=> O-Alkylglycerone phosphate + Long-chain acid anion (R04311, EC 2.5.1.26). Catalysed by alkyldihydroxyacetonephosphate synthase: B1H29_02750.
